# Protein homeostasis > protein quality control > ER Quality Control (ERQC) machinery > BiP chaperone system > co-chaperone (ERdj3a)

Organism: Oryza brachyantha
Source: MapMan bin assignment (PLAZA 5.0)

Genes assigned to this bin (1):
- OB03G23580

Identifier: 19.1.1.2.2
Parent bin: Protein homeostasis > protein quality control > ER Quality Control (ERQC) machinery > BiP chaperone system
